Isopentenyl diphosphate biosynthesis via DXP pathway in Prunus persica

Class: Isoprenoid biosynthesis. Proteins placed by automatic annotation (unreviewed entries).

Sub-pathway: isopentenyl diphosphate from 1-deoxy-D-xylulose 5-phosphate
Step 1 of 6: 1-deoxy-D-xylulose-5-phosphate reductoisomerase (EC 1.1.1.267). Genes: PRUPE_5G174000 (A0A251PBF0)
  2-C-methyl-D-erythritol 4-phosphate + NADP(+) = 1-deoxy-D-xylulose 5-phosphate + NADPH + H(+) [RHEA:13717]
Step 4 of 6: 2-C-methyl-D-erythritol 2,4-cyclodiphosphate synthase (EC 4.6.1.12). Genes: PRUPE_5G106300 (M5WN68)
  4-CDP-2-C-methyl-D-erythritol 2-phosphate = 2-C-methyl-D-erythritol 2,4-cyclic diphosphate + CMP [RHEA:23864]

Not placed at a step:
Other members. Genes: PRUPE_1G586600 (A0A251RK92)
